DTDP-L-rhamnose biosynthesis in Dubosiella newyorkensis

Class: Carbohydrate biosynthesis. Proteins placed by automatic annotation (unreviewed entries).

Member: dTDP-4-dehydrorhamnose 3,5-epimerase (EC 5.1.3.13). Genes: BO225_04955 (A0A1U7NNB0)
  dTDP-4-dehydro-6-deoxy-alpha-D-glucose = dTDP-4-dehydro-beta-L-rhamnose [RHEA:16969]
Other members. Genes: BO225_04980 (A0A1U7NNC2), BO225_04010 (A0A1U7NNP2)
